Organism: Mus musculus

Inferred computationally, by protein orthology, from the curated human pathway; names of forms and residue numbers follow that pathway's proteins.

Steps, following the curated links (steps without a link are placed after those that make their inputs):

(1) Dimethyl fumarate modifies Cys191 in GSDMD
Equation: GSDMD + fumarate analogs -> S-(2-succinyl)-C191-GSDMD
Location: cytosol
Where:
  fumarate analogs = any of DMF, Vumerity®
  DMF = dimethyl fumarate [Guide to Pharmacology:7045]
  Vumerity® = diroximel fumarate [Guide to Pharmacology:10525]
  S-(2-succinyl)-C191-GSDMD: with S-(2-succinyl)-L-cysteine at 191
Evidence (PubMed): 32166281, 26375003, 32820063, 26508369, 31284572, 31191857, 27418190, 29539421, 26375259, 29793924, 32550001, 27383986, 27281216, 31467036, 29898893, 26611636

(2) CASP1 cleaves GSDMD
Equation: GSDMD -> GSDMD(1-275) + GSDMD(276-484)
Location: cytosol
Catalysed by: Caspase-1 tetramer, cysteine-type endopeptidase activity (EC 3.4.22.-)
Negative regulators: S-(2-succinyl)-C191-GSDMD | Caspase-3 tetramer
Where:
  Caspase-1 tetramer = complex of 2 CASP1(120-197):CASP1(317-404)
  CASP1(120-197):CASP1(317-404) = complex of CASP1(120-297), CASP1(317-404)
  Caspase-3 tetramer = complex of 2 Caspase-3 dimer
  Caspase-3 dimer = complex of Casp3(29-175), Casp3(176-277)
Evidence (PubMed): 26375003, 29195811, 32553275, 27418190, 29177860, 31097341, 28928145, 32109412, 27281216, 29891674, 29990470, 31548300, 26611636
Follows, from another pathway: Caspase-1 active tetramer formation
Followed by: step 11, step 12, step 7

(3) CASP4 cleaves GSDMD
Equation: GSDMD -> GSDMD(1-275) + GSDMD(276-484)
Location: cytosol
Catalysed by: activated CASP4, cysteine-type endopeptidase activity (EC 3.4.22.-)
Negative regulators: Caspase-3 tetramer
Where:
  activated CASP4 = complex of 2 CASP4(?81-270):CASP4(290-377)
  CASP4(?81-270):CASP4(290-377) = complex of Casp4(-1-270), CASP4(290-377)
Evidence (PubMed): 26375003, 27339137, 26508369, 37275856, 29195811, 24879791, 27418190, 29177860, 25964352, 31097341, 26375259, 33883744, 28928145, 32109412, 27281216, 27383986, 33187725, 25119034, 29339744, 29891674
Followed by: step 11, step 12, step 7

(4) CASP5 cleaves GSDMD
Equation: GSDMD -> GSDMD(1-275) + GSDMD(276-484)
Location: cytosol
Catalysed by: activated CASP5, cysteine-type endopeptidase activity (EC 3.4.22.-)
Negative regulators: Caspase-3 tetramer
Where:
  activated CASP5 = complex of 2 CASP5(137-327):CASP5(347-434)
  CASP5(137-327):CASP5(347-434) = complex of Casp4(347-434), Casp4(137-327)
Evidence (PubMed): 33692549, 26375003, 27339137, 26508369, 29195811, 27418190, 29177860, 31097341, 26375259, 28928145, 31690840, 32109412, 27281216, 27383986, 25119034, 29891674, 29990470
Follows, from another pathway: CASP5 autocatalysis on LPS micelles
Followed by: step 11, step 12, step 7

(5) Disulfiram covalently modifies Cys191 in GSDMD
Equation: GSDMD(1-275) + Antabuse -> diethyldithiocarbamic acid + dithiocarb-C191-GSDMD(1-275)
Location: cytosol
Where:
  Antabuse = disulfiram [Guide to Pharmacology:7168]
  dithiocarb-C191-GSDMD(1-275): with modified L-cysteine residue at 191
Evidence (PubMed): 32166281, 32367036, 26375003, 32820063, 26508369, 31284572, 31191857, 27418190, 29539421, 26375259, 32550001, 30143556, 27383986, 27281216, 27932073, 29898893, 26611636

(6) ELANE cleaves GSDMD
Equation: GSDMD -> GSDMD(1-268) + GSDMD(269-484)
Location: cytosol
Catalysed by: ELANE, serine-type endopeptidase activity (EC 3.4.21.-)
Evidence (PubMed): 28990587, 29539421, 32740860, 30143555, 33202203, 32371889
Followed by: step 11, step 12, step 7

(7) GSDMD (1-275) binds PIPs
Equation: GSDMD(1-275) [cytosol] + PIPs [plasma membrane] -> GSDMD (1-275):PIPs [plasma membrane]
Where:
  PIPs = any of PIP3, PIP2, PI4P
  PIP3 = 1-phosphatidyl-1D-myo-inositol 3,4,5-trisphosphate(7-)
  PIP2 = 1-phosphatidyl-1D-myo-inositol 4,5-bisphosphate(5-)
  PI4P = 1-phosphatidyl-1D-myo-inositol 4-phosphate
  GSDMD (1-275):PIPs = complex of GSDMD(1-275), PIPs
Evidence (PubMed): 27418190, 26375003, 27281216, 27383986, 29898893, 29990470
Followed by: step 8

(8) GSDMD oligomerizes into arc-, slit-shaped structures
Equation: GSDMD (1-275):PIPs [plasma membrane] + 2 GSDMD(1-275) [cytosol] -> GSDMD oligomer:PIPs [plasma membrane]
Negative regulators: dithiocarb-C191-GSDMD(1-275) [cytosol]
Where:
  GSDMD oligomer:PIPs = complex of 3 GSDMD(1-275), PIPs
Evidence (PubMed): 27418190, 26375003, 27383986, 27281216, 29898893
Followed by: step 9

(9) GSDMD forms ring‐shaped oligomers
Equation: 3 GSDMD oligomer:PIPs -> GSDMD pore complex
Location: plasma membrane
Negative regulators: dithiocarb-C191-GSDMD(1-275) [cytosol] | ESCRT-III [cytosol]
Where:
  GSDMD pore complex = complex of 3 GSDMD oligomer:PIPs
  ESCRT-III = complex of CHMP7, CHMP3, CHMP6, CHMP2, CHMP4
  CHMP2 = any of CHMP2A, CHMP2B
  CHMP4 = any of CHMP4B, CHMP4C
Evidence (PubMed): 27418190, 30467171, 26375003, 27281216, 27383986, 29898893

(10) Interleukin-1 family are secreted
Equation: Interleukin-1 family [cytosol] -> Interleukin-1 family [extracellular region]
Activated by: GSDMD pore complex [plasma membrane]
Where:
  Interleukin-1 family = any of IL1B(117-269), IL18(37-193), 2xMyri-IL1A
  2xMyri-IL1A: with N6-myristoyl-L-lysine at 82, N6-myristoyl-L-lysine at 83
Evidence (PubMed): 11728343, 27071119, 15192144, 12660148, 30352992, 17641058, 20495003, 29571971, 24201029, 19250700, 24453255
Follows, from another pathway: CASP4 cleaves IL18 at D36; CASP4 cleaves IL1B at D116; CASP5 cleaves IL18 at D36; Interleukin-1 family precursors are cleaved by caspase-1
Leads on, in another pathway, to: Interleukin-1 receptor type 2 binds Interleukin 1; IL1B,Myr82K-Myr83K-IL1A:IL1R1

(11) GSDMD (1-275) binds cardiolipin
Equation: CL [mitochondrial outer membrane] + GSDMD(1-275) [cytosol] -> GSDMD(1-275):cardiolipin [mitochondrial outer membrane]
Where:
  CL = cardiolipin
  GSDMD(1-275):cardiolipin = complex of CL, GSDMD(1-275)
Evidence (PubMed): 30976076, 14573790, 29666477, 32164878, 26375003, 27383986, 27281216, 29034233, 29898893

(12) GSDMD (1-275) binds bacterial cardiolipin
Equation: GSDMD(1-275) [cytosol] + cardiolipin [plasma membrane] -> GSDMD(1-275):cardiolipin [plasma membrane]
Evidence (PubMed): 30976076, 27383986, 27281216

(13) GZMB cleaves GSDME
Equation: GSDME -> GSDME(1-270) + GSDME (271-496)
Location: cytosol
Catalysed by: Gzmb, serine-type endopeptidase activity (EC 3.4.21.-)
Evidence (PubMed): 32188940, 31953257
Followed by: step 18, step 15

(14) CASP3 cleaves GSDME
Equation: GSDME -> GSDME(1-270) + GSDME (271-496)
Location: cytosol
Catalysed by: Caspase-3 tetramer, cysteine-type endopeptidase activity (EC 3.4.22.-)
Evidence (PubMed): 28045099, 30976076, 30993897, 31501419, 33133646, 32188940, 32565942, 30710195, 29491424, 17083569, 18346456, 11297734, 30564238, 30804337, 33278357, 28459430, 28404884, 22493364, 18223688
Follows, from another pathway: Activation of caspase-3; Cleavage of Procaspase-3 by the apoptosome
Followed by: step 18, step 15

(15) GSDME (1-270) binds PIPs
Equation: GSDME(1-270) [cytosol] + PIPs [plasma membrane] -> GSDME (1-270):PIPs [plasma membrane]
Where:
  GSDME (1-270):PIPs = complex of GSDME(1-270), PIPs
Evidence (PubMed): 28045099, 28459430
Followed by: step 16

(16) GSDME oligomerizes
Equation: 2 GSDME(1-270) [cytosol] + GSDME (1-270):PIPs [plasma membrane] -> GSDME oligomer:PIP [plasma membrane]
Where:
  GSDME oligomer:PIP = complex of 3 GSDME(1-270), 2 PIPs
Evidence (PubMed): 30976076, 28045099, 28459430, 26375003, 27281216, 27383986, 29898893, 29990470

(17) HMGB1 release from cells
Equation: HMGB1 [nucleoplasm] -> HC23,45-HMGB1 (Hmgb1) [extracellular region]
Activated by: GSDMD pore complex [plasma membrane] | GSDME oligomer:PIP [plasma membrane]
Where:
  HC23,45-HMGB1 (Hmgb1): with L-cystine (cross-link) at 23
Evidence (PubMed): 12149489, 15331624, 22344226, 21093407, 23797067, 23446148, 22293756, 20802146, 12110890, 10952726, 14532127, 16855214, 18300566, 24846056, 23194089
Leads on, in another pathway, to: HMGB1 binds TLR4:MD2; HMGB1 binds LTP; HMGB1 binds LPS

(18) GSDME (1-270) binds cardiolipin
Equation: CL [mitochondrial outer membrane] + GSDME(1-270) [cytosol] -> GSDME:cardiolipin [mitochondrial outer membrane]
Where:
  GSDME:cardiolipin = complex of GSDME(1-270), CL
Evidence (PubMed): 30976076, 28045099, 14573790, 28459430, 27281216, 29034233, 29898893

(19) Release of Cytochrome c from mitochondria
Equation: CYCS [mitochondrial intermembrane space] -> Cycs [cytosol]
Activated by: Activated BAX,BAK oligomers [mitochondrial outer membrane] | GSDME:cardiolipin [mitochondrial outer membrane] | GSDMD(1-275):cardiolipin [mitochondrial outer membrane]
Where:
  Activated BAX,BAK oligomers = any of Activated BAX, Active oligomeric BAK
  Activated BAX = complex of 2 BAX
  Active oligomeric BAK = complex of 2 BAK1 activated (Bak1)
Evidence (PubMed): 12941691, 12660240
Follows, from another pathway: Translocation of tBID to mitochondria; Oligomerization of BAX at the mitochondrial membrane; Oligomerization of BAK at the mitochondrial membrane
Leads on, in another pathway, to: Cytochrome c-mediated apoptotic response; CYCS binds to APAF1; Formation of apoptosome

(20) CASP3 cleaves GSDMD
Equation: GSDMD -> GSDMD(1-87) + GSDMD(88-484)
Location: cytosol
Catalysed by: Caspase-3 tetramer, cysteine-type endopeptidase activity (EC 3.4.22.-)
Evidence (PubMed): 28392147

Members (21): Bak1, Bax, Casp1, Casp3, Casp4, Chmp2a, Chmp2b, Chmp3, Chmp4b, Chmp4c, Chmp6, Chmp7, Cycs, Elane, Gsdmd, Gsdme, Gzmb, Hmgb1, Il18, Il1a, Il1b

Name of the pathway: Pyroptosis
Reactome R-MMU-5620971; GO: pyroptotic inflammatory response (GO:0070269)

Part of: Regulated Necrosis

Evidence (PubMed): 30976076, 32093389, 33033617, 28619472, 29195811, 29695864, 27418190, 30381458, 29177860, 31097341, 31690840, 27281216, 32917873, 32268091, 27932073, 31611559, 28392147, 29891674, 29576317, 32299851, 28462526, 26375003, 32188940, 30948788, 30361383, 29500178, 29539421, 31802832, 26375259, 28928145, 27383986, 30352992, 29362479, 29898893, 29990470, 26611636